IMP biosynthesis via de novo pathway in Enterococcus saigonensis

Class: Purine metabolism. Proteins placed by automatic annotation (unreviewed entries).

Sub-pathway: IMP from 5-formamido-1-(5-phospho-D-ribosyl)imidazole-4-carboxamide
Step 1 of 1: IMP cyclohydrolase (EC 3.5.4.10); phosphoribosylaminoimidazolecarboxamide formyltransferase (EC 2.1.2.3). Genes: purH (EsVE80_15120, A0A679ICQ9)
  IMP + H2O = 5-formamido-1-(5-phospho-D-ribosyl)imidazole-4-carboxamide [RHEA:18445]
  (6R)-10-formyltetrahydrofolate + 5-amino-1-(5-phospho-beta-D-ribosyl)imidazole-4-carboxamide = 5-formamido-1-(5-phospho-D-ribosyl)imidazole-4-carboxamide + (6S)-5,6,7,8-tetrahydrofolate [RHEA:22192]

Sub-pathway: N(1)-(5-phospho-D-ribosyl)glycinamide from 5-phospho-alpha-D-ribose 1-diphosphate
Step 1 of 2: amidophosphoribosyltransferase (EC 2.4.2.14). Genes: purF (EsVE80_15150, A0A679IIV4)
  5-phospho-beta-D-ribosylamine + L-glutamate + diphosphate = 5-phospho-alpha-D-ribose 1-diphosphate + L-glutamine + H2O [RHEA:14905]
Step 2 of 2: phosphoribosylamine--glycine ligase (EC 6.3.4.13). Genes: purD (EsVE80_15110, A0A679I8R3)
  5-phospho-beta-D-ribosylamine + glycine + ATP = N(1)-(5-phospho-beta-D-ribosyl)glycinamide + ADP + phosphate + H(+) [RHEA:17453]

Sub-pathway: N(2)-formyl-N(1)-(5-phospho-D-ribosyl)glycinamide from N(1)-(5-phospho-D-ribosyl)glycinamide (10-formyl THF route)
Step 1 of 1: phosphoribosylglycinamide formyltransferase 1 (EC 2.1.2.2). Genes: purN (EsVE80_15130, A0A679ICH9)
  N(1)-(5-phospho-beta-D-ribosyl)glycinamide + (6R)-10-formyltetrahydrofolate = N(2)-formyl-N(1)-(5-phospho-beta-D-ribosyl)glycinamide + (6S)-5,6,7,8-tetrahydrofolate + H(+) [RHEA:15053]

Sub-pathway: 5-amino-1-(5-phospho-D-ribosyl)imidazole from N(2)-formyl-N(1)-(5-phospho-D-ribosyl)glycinamide
Step 1 of 2: phosphoribosylformylglycinamidine synthase (EC 6.3.5.3). Genes: purL (EsVE80_15160, A0A679ICN9), purS (EsVE80_15180, A0A679IKC0)
  N(2)-formyl-N(1)-(5-phospho-beta-D-ribosyl)glycinamide + L-glutamine + ATP + H2O = 2-formamido-N(1)-(5-O-phospho-beta-D-ribosyl)acetamidine + L-glutamate + ADP + phosphate + H(+) [RHEA:17129]
Step 1 of 2: phosphoribosylformylglycinamidine synthase (EC 6.3.5.3); glutaminase (EC 3.5.1.2). Genes: purQ (EsVE80_15170, A0A679IQ12)
  N(2)-formyl-N(1)-(5-phospho-beta-D-ribosyl)glycinamide + L-glutamine + ATP + H2O = 2-formamido-N(1)-(5-O-phospho-beta-D-ribosyl)acetamidine + L-glutamate + ADP + phosphate + H(+) [RHEA:17129]
  L-glutamine + H2O = L-glutamate + NH4(+) [RHEA:15889]
Step 2 of 2: phosphoribosylformylglycinamidine cyclo-ligase (EC 6.3.3.1). Genes: purM (EsVE80_15140, A0A679IMJ5)
  2-formamido-N(1)-(5-O-phospho-beta-D-ribosyl)acetamidine + ATP = 5-amino-1-(5-phospho-beta-D-ribosyl)imidazole + ADP + phosphate + H(+) [RHEA:23032]

Sub-pathway: 5-amino-1-(5-phospho-D-ribosyl)imidazole-4-carboxylate from 5-amino-1-(5-phospho-D-ribosyl)imidazole (N5-CAIR route)
Step 1 of 2: 5-(carboxyamino)imidazole ribonucleotide synthase (EC 6.3.4.18). Genes: purK (EsVE80_15220, A0A679ICR9)
  5-amino-1-(5-phospho-beta-D-ribosyl)imidazole + hydrogencarbonate + ATP = 5-carboxyamino-1-(5-phospho-D-ribosyl)imidazole + ADP + phosphate + 2 H(+) [RHEA:19317]
Step 2 of 2: 5-(carboxyamino)imidazole ribonucleotide mutase (EC 5.4.99.18). Genes: purE (EsVE80_15230, A0A679ICI7)
  5-carboxyamino-1-(5-phospho-D-ribosyl)imidazole + H(+) = 5-amino-1-(5-phospho-D-ribosyl)imidazole-4-carboxylate [RHEA:13193]

Sub-pathway: 5-amino-1-(5-phospho-D-ribosyl)imidazole-4-carboxamide from 5-amino-1-(5-phospho-D-ribosyl)imidazole-4-carboxylate
Step 1 of 2: phosphoribosylaminoimidazolesuccinocarboxamide synthase (EC 6.3.2.6). Genes: purC (EsVE80_15190, A0A679IL57)
  5-amino-1-(5-phospho-D-ribosyl)imidazole-4-carboxylate + L-aspartate + ATP = (2S)-2-[5-amino-1-(5-phospho-beta-D-ribosyl)imidazole-4-carboxamido]succinate + ADP + phosphate + 2 H(+) [RHEA:22628]
Step 2 of 2: adenylosuccinate lyase (EC 4.3.2.2). Genes: purB (EsVE80_15210, A0A679I8S2)
  N(6)-(1,2-dicarboxyethyl)-AMP = fumarate + AMP [RHEA:16853]
  (2S)-2-[5-amino-1-(5-phospho-beta-D-ribosyl)imidazole-4-carboxamido]succinate = 5-amino-1-(5-phospho-beta-D-ribosyl)imidazole-4-carboxamide + fumarate [RHEA:23920]
